One subsystem of EMBL GEMs Marinobacter subterrani JG233, a genome-scale metabolic model of Marinobacter subterrani JG233: 20 reactions and 17 genes.
The model file names no subsystems; reactions are grouped by the subsystem or pathway that their identifiers have in BiGG, VMH, KEGG or MetaCyc, so a group may be only a fragment of its pathway.

reaction | equation | compartment | EC | gene rule | PMID
3-deoxy -D-manno-octulosonic -acid 8-phosphate synthase | D-Arabinose 5-phosphate + H2O + Phosphoenolpyruvate → 3-Deoxy-D-manno-octulosonate 8-phosphate + Phosphate | cytosol | 2.5.1.55 | WP_048494217.1 | -
3-deoxy-manno-octulosonate-8-phosphatase | H2O + 3-Deoxy-D-manno-octulosonate 8-phosphate → 3-Deoxy-D-manno-2-octulosonate + Phosphate | cytosol | 3.1.3.45 | WP_048495730.1 | -
3-deoxy-manno-octulosonate cytidylyltransferase | CTP + 3-Deoxy-D-manno-2-octulosonate → CMP-3-deoxy-D-manno-octulosonate + Diphosphate | cytosol | 2.7.7.38 | WP_048494880.1 | -
3-deoxy-D-manno-octulosonic acid transferase | CMP-3-deoxy-D-manno-octulosonate + 2,3,2'3'-Tetrakis(beta-hydroxymyristoyl)-D-glucosaminyl-1,6-beta-D-glucosamine 1,4'-bisphosphate → CMP + H+ + KDO-lipid IV(A) | cytosol | 2.4.99.12 | WP_048497805.1 | -
3-deoxy-D-manno-octulosonic acid transferase | CMP-3-deoxy-D-manno-octulosonate + KDO-lipid IV(A) → CMP + H+ + KDO(2)-lipid IV(A) | cytosol | 2.4.99.13 | WP_048497805.1 | -
Endotoxin Synthesis (lauroyl transferase) | Dodecanoyl-ACP (n-C12:0ACP) + KDO(2)-lipid IV(A) → Acyl carrier protein + KDO(2)-lipid IV(A) with laurate | cytosol | 2.3.1.241 | WP_048496795.1 or WP_082146594.1 | -
UDP-N-acetylglucosamine acyltransferase | (R)-3-Hydroxytetradecanoyl-[acyl-carrier protein] + UDP-N-acetyl-D-glucosamine ⇌ Acyl carrier protein + UDP-3-O-(3-hydroxytetradecanoyl)-N-acetylglucosamine | cytosol | 2.3.1.129 | WP_048495468.1 or (WP_012136033.1 and WP_048495468.1) | -
UDP-3-O-acetylglucosamine deacetylase | H2O + UDP-3-O-(3-hydroxytetradecanoyl)-N-acetylglucosamine → Acetate + UDP-3-O-(3-hydroxytetradecanoyl)-D-glucosamine | cytosol | 3.5.1.108 | WP_048497909.1 | -
UDP-3-O-(3-hydroxymyristoyl)glucosamine acyltransferase | (R)-3-Hydroxytetradecanoyl-[acyl-carrier protein] + UDP-3-O-(3-hydroxytetradecanoyl)-D-glucosamine → Acyl carrier protein + H+ + UDP-2,3-bis(3-hydroxytetradecanoyl)glucosamine | cytosol | 2.3.1.191 | WP_048495470.1 | -
Lipid A disaccaride synthase | 2,3-Bis(3-hydroxytetradecanoyl)-beta-D-glucosaminyl 1-phosphate + UDP-2,3-bis(3-hydroxytetradecanoyl)glucosamine → H+ + Lipid A Disaccharide + UDP | cytosol | 2.4.1.182 | WP_048495467.1 | -
Tetraacyldisaccharide 4'kinase | ATP + Lipid A Disaccharide → ADP + H+ + 2,3,2'3'-Tetrakis(beta-hydroxymyristoyl)-D-glucosaminyl-1,6-beta-D-glucosamine 1,4'-bisphosphate | cytosol | 2.7.1.130 | WP_048494882.1 | -
UDP-sugar hydrolase | H2O + UDP-2,3-bis(3-hydroxytetradecanoyl)glucosamine → 2 H+ + 2,3-Bis(3-hydroxytetradecanoyl)-beta-D-glucosaminyl 1-phosphate + UMP | cytosol | 3.6.1.54 | WP_048494992.1 or WP_048497292.1 | -
Endotoxin Synthesis (myristoyl transferase) | KDO(2)-lipid IV(A) with laurate + Myristoyl-ACP (n-C14:0ACP) → Acyl carrier protein + KDO(2)-lipid (A) | cytosol | 2.3.1.243 | - | -
Lipid A transport via ABC system (periplasm) | ATP [cytosol] + H2O [cytosol] + KDO(2)-lipid (A) [cytosol] → ADP [cytosol] + H+ [cytosol] + Phosphate [cytosol] + KDO(2)-lipid (A) [periplasm] | several | - | WP_048496872.1 or WP_048497159.1 | -
Phosphoethanolamine transferase (c-C16:1) | KDO(2)-lipid (A) + Phosphatidylethanolamine (dihexadec-9enoyl, n-C16:1) → 1,2-Diacyl-sn-glycerol (dihexadec-9-enoyl, n-C16:1) + Phosphoethanolamine KDO(2)-lipid (A) | periplasm | - | WP_048494397.1 | -
Phosphoethanolamine lipid A transport via vector (periplasm to extracellular) | Phosphoethanolamine KDO(2)-lipid (A) [periplasm] → Phosphoethanolamine KDO(2)-lipid (A) [extracellular space] | several | - | - | -
Endotoxin Synthesis (palmitoleoyl ACP) | Cis-hexadec-9-enoyl-[acyl-carrier protein] (n-C16:1) + KDO(2)-lipid IV(A) → Acyl carrier protein + KDO(2)-lipid IV(A) with palmitoleoyl | cytosol | - | WP_082146594.1 | -
Endotoxin Synthesis (myristoyl transferase) | KDO(2)-lipid IV(A) with palmitoleoyl + Myristoyl-ACP (n-C14:0ACP) → Acyl carrier protein + Cold adapted KDO(2)-lipid (A) | cytosol | - | - | -
Lipid (cold) A transport via ABC system (periplasm) | ATP [cytosol] + H2O [cytosol] + Cold adapted KDO(2)-lipid (A) [cytosol] → ADP [cytosol] + H+ [cytosol] + Phosphate [cytosol] + Cold adapted KDO(2)-lipid (A) [periplasm] | several | - | WP_048496872.1 or WP_048497159.1 | -
Cold lipid A transport via vector (periplasm to extracellular) | Cold adapted KDO(2)-lipid (A) [periplasm] → Cold adapted KDO(2)-lipid (A) [extracellular space] | several | - | - | -

Subsystem: Lipopolysaccharide Biosynthesis / Recycling